GDP-L-fucose biosynthesis via de novo pathway in Eutrema salsugineum

Class: Nucleotide-sugar biosynthesis. Proteins placed by automatic annotation (unreviewed entries).

Sub-pathway: GDP-L-fucose from GDP-alpha-D-mannose
Step 2 of 2: GDP-L-fucose synthase (EC 1.1.1.271). Genes: EUTSA_v10018855mg (V4JRG3), EUTSA_v10008184mg (V4KBF4)
  GDP-beta-L-fucose + NADP(+) = GDP-4-dehydro-alpha-D-rhamnose + NADPH + H(+) [RHEA:18885]
